L-homocysteine biosynthesis in Maribacter ulvicola

Class: Amino-acid biosynthesis. Proteins placed by automatic annotation (unreviewed entries).

Sub-pathway: L-homocysteine from S-adenosyl-L-homocysteine
Step 1 of 1: adenosylhomocysteinase (EC 3.13.2.1). Genes: ahcY (SAMN05421797_101147, A0A1N6NUT4)
  S-adenosyl-L-homocysteine + H2O = L-homocysteine + adenosine [RHEA:21708]
